L-leucine biosynthesis in Microbacterium pseudoresistens

Class: Amino-acid biosynthesis. Proteins placed by automatic annotation (unreviewed entries).

Sub-pathway: L-leucine from 3-methyl-2-oxobutanoate
Step 1 of 4: 2-isopropylmalate synthase (EC 2.3.3.13). Genes: leuA (BKA02_002396, A0A7Y9JNP4)
  3-methyl-2-oxobutanoate + acetyl-CoA + H2O = (2S)-2-isopropylmalate + CoA + H(+) [RHEA:21524]
Step 2 of 4: 3-isopropylmalate dehydratase (EC 4.2.1.33). Genes: leuC (BKA02_002273, A0A7Y9EWH9), leuD (BKA02_002274, A0A7Y9EWN8)
  (2R,3S)-3-isopropylmalate = (2S)-2-isopropylmalate [RHEA:32287]
Step 3 of 4: 3-isopropylmalate dehydrogenase (EC 1.1.1.85). Genes: leuB (BKA02_002237, A0A7Y9EWF0)
  (2R,3S)-3-isopropylmalate + NAD(+) = 4-methyl-2-oxopentanoate + CO2 + NADH [RHEA:32271]
Step 4 of 4: branched-chain-amino-acid transaminase (EC 2.6.1.42). Genes: BKA02_002238 (A0A7Y9EWD1)
  L-isoleucine + 2-oxoglutarate = (S)-3-methyl-2-oxopentanoate + L-glutamate [RHEA:24801]
  L-valine + 2-oxoglutarate = 3-methyl-2-oxobutanoate + L-glutamate [RHEA:24813]
  L-leucine + 2-oxoglutarate = 4-methyl-2-oxopentanoate + L-glutamate [RHEA:18321]
